Ribosome - Clostridium innocuum
KEGG pathway ciu03010
Organism: Clostridium innocuum (Prokaryotes > Bacteria > Clostridia > Clostridium)
Genes are placed on KEGG's reference pathway by orthology. The organism may not use every step.
Class: Genetic Information Processing > Translation

## Genes
- rplA (G4D55_03595): large subunit ribosomal protein L1 [K02863]
- G4D55_03600: 50S ribosomal protein L10 [K02864]
- rplK (G4D55_03590): large subunit ribosomal protein L11 [K02867]
- rplM (G4D55_17060): large subunit ribosomal protein L13 [K02871]
- rplN (G4D55_03790): large subunit ribosomal protein L14 [K02874]
- rplO (G4D55_03830): large subunit ribosomal protein L15 [K02876]
- rplP (G4D55_03775): large subunit ribosomal protein L16 [K02878]
- rplQ (G4D55_03875): large subunit ribosomal protein L17 [K02879]
- rplR (G4D55_03820): large subunit ribosomal protein L18 [K02881]
- rplS (G4D55_10155): large subunit ribosomal protein L19 [K02884]
- rplT (G4D55_12800): large subunit ribosomal protein L20 [K02887]
- rplU (G4D55_11495): large subunit ribosomal protein L21 [K02888]
- rplV (G4D55_03765): large subunit ribosomal protein L22 [K02890]
- rplW (G4D55_03750): large subunit ribosomal protein L23 [K02892]
- rplX (G4D55_03795): large subunit ribosomal protein L24 [K02895]
- rpmA (G4D55_11485): large subunit ribosomal protein L27 [K02899]
- rpmC (G4D55_03780): large subunit ribosomal protein L29 [K02904]
- rplC (G4D55_03740): large subunit ribosomal protein L3 [K02906]
- rpmE (G4D55_01690): large subunit ribosomal protein L31 [K02909]
- rpmF (G4D55_11355): large subunit ribosomal protein L32 [K02911]
- rpmG (G4D55_10945): large subunit ribosomal protein L33 [K02913]
- rpmG (G4D55_18145): large subunit ribosomal protein L33 [K02913]
- rpmH (G4D55_20740): large subunit ribosomal protein L34 [K02914]
- rpmI (G4D55_12805): large subunit ribosomal protein L35 [K02916]
- rpmJ (G4D55_03855): large subunit ribosomal protein L36 [K02919]
- rplD (G4D55_03745): large subunit ribosomal protein L4 [K02926]
- rplE (G4D55_03800): large subunit ribosomal protein L5 [K02931]
- rplF (G4D55_03815): large subunit ribosomal protein L6 [K02933]
- rplL (G4D55_03605): large subunit ribosomal protein L7/L12 [K02935]
- rplI (G4D55_02885): large subunit ribosomal protein L9 [K02939]
- rpsJ (G4D55_03735): small subunit ribosomal protein S10 [K02946]
- rpsK (G4D55_03865): small subunit ribosomal protein S11 [K02948]
- rpsL (G4D55_03680): small subunit ribosomal protein S12 [K02950]
- rpsM (G4D55_03860): small subunit ribosomal protein S13 [K02952]
- rpsO (G4D55_10325): small subunit ribosomal protein S15 [K02956]
- rpsP (G4D55_10130): small subunit ribosomal protein S16 [K02959]
- rpsQ (G4D55_03785): small subunit ribosomal protein S17 [K02961]
- rpsR (G4D55_02870): small subunit ribosomal protein S18 [K02963]
- rpsS (G4D55_03760): small subunit ribosomal protein S19 [K02965]
- rpsB (G4D55_10220): small subunit ribosomal protein S2 [K02967]
- rpsT (G4D55_10270): small subunit ribosomal protein S20 [K02968]
- rpsC (G4D55_03770): small subunit ribosomal protein S3 [K02982]
- rpsD (G4D55_10055): small subunit ribosomal protein S4 [K02986]
- rpsE (G4D55_03825): small subunit ribosomal protein S5 [K02988]
- rpsF (G4D55_02860): small subunit ribosomal protein S6 [K02990]
- rpsG (G4D55_03685): small subunit ribosomal protein S7 [K02992]
- rpsH (G4D55_03810): small subunit ribosomal protein S8 [K02994]
- rpsI (G4D55_17055): small subunit ribosomal protein S9 [K02996]
